Organism: Aspergillus cristatus. Proteins placed by automatic annotation (unreviewed entries).

Sub-pathway: thiamine diphosphate from thiamine
Step 1 of 1: thiamine diphosphokinase (EC 2.7.6.2). Genes: SI65_05062 (A0A1E3BI64)
  thiamine + ATP = thiamine diphosphate + AMP + H(+) [RHEA:11576]

Sub-pathway: thiamine phosphate from 4-amino-2-methyl-5-diphosphomethylpyrimidine and 4-methyl-5-(2-phosphoethyl)-thiazole
Step 1 of 1: thiamine phosphate synthase (EC 2.5.1.3); hydroxyethylthiazole kinase (EC 2.7.1.50). Genes: SI65_04200 (A0A1E3BJR8)
  2-[(2R,5Z)-2-carboxy-4-methylthiazol-5(2H)-ylidene]ethyl phosphate + 4-amino-2-methyl-5-(diphosphooxymethyl)pyrimidine + 2 H(+) = thiamine phosphate + CO2 + diphosphate [RHEA:47844]
  4-methyl-5-(2-phosphooxyethyl)-thiazole + 4-amino-2-methyl-5-(diphosphooxymethyl)pyrimidine + H(+) = thiamine phosphate + diphosphate [RHEA:22328]
  2-(2-carboxy-4-methylthiazol-5-yl)ethyl phosphate + 4-amino-2-methyl-5-(diphosphooxymethyl)pyrimidine + 2 H(+) = thiamine phosphate + CO2 + diphosphate [RHEA:47848]
  5-(2-hydroxyethyl)-4-methylthiazole + ATP = 4-methyl-5-(2-phosphooxyethyl)-thiazole + ADP + H(+) [RHEA:24212]

Not placed at a step:
Member. Genes: SI65_04273 (A0A1E3BJS9)
  N(6)-(pyridoxal phosphate)-L-lysyl-[4-amino-5-hydroxymethyl-2-methylpyrimidine phosphate synthase] + L-histidyl-[4-amino-5-hydroxymethyl-2-methylpyrimidine phosphate synthase] + 2 Fe(3+) + 4 H2O = L-lysyl-[4-amino-5-hydroxymethyl-2-methylpyrimidine phosphate synthase] + (2S)-2-amino-5-hydroxy-4-oxopentanoyl-[4-amino-5-hydroxymethyl-2-methylpyrimidine phosphate synthase] + 4-amino-2-methyl-5-(phosphooxymethyl)pyrimidine + 3-oxopropanoate + 2 Fe(2+) + 2 H(+) [RHEA:65756]

Pathway: thiamine diphosphate biosynthesis (cofactor biosynthesis) in Aspergillus cristatus.
